AGORA2 Bacteroides finegoldii ERR1022319, a genome-scale metabolic model of Bacteroides finegoldii ERR1022319: subsystems with one or two reactions

Aminobenzoate degradation
- 4-nitrophenyl phosphate(2-) + H2O -> H+ + phosphate + 4-Hydroxynitrobenzene, p-Nitrophenol in the cytosol. 4-Nitrophenyl phosphate phosphohydrolase (EC 3.1.3.1, 3.1.3.2, 3.1.3.41), encoded by ERR1022319.contigs.RAST.CDS.2715 or ERR1022319.contigs.RAST.CDS.1804 or ERR1022319.contigs.RAST.CDS.3842.

Butanoate metabolism
- (R)-Acetoin + CoA + NAD+ <-> Acetaldehyde + Acetyl-CoA + H+ + NADH in the cytosol. acetoin dehydrogenase complex (EC 2.3.1.190), encoded by ERR1022319.contigs.RAST.CDS.3627 and ERR1022319.contigs.RAST.CDS.3624 and ERR1022319.contigs.RAST.CDS.3626 and ERR1022319.contigs.RAST.CDS.3627.
- ATP + Butyrate <-> ADP + Butanoyl phosphate in the cytosol. Butyrate kinase, reversible (EC 2.7.2.7), encoded by ERR1022319.contigs.RAST.CDS.756.

Glutathione metabolism
- L-cysteinylglycine + H2O -> L-cysteine + Glycine in the cytosol. Alanyl Aminopeptidase (Cys-Gly) (EC 3.4.11.1, 3.4.11.2, 3.4.11.23, 3.4.13.-, 3.4.13.18), encoded by (ERR1022319.contigs.RAST.CDS.1455 or ERR1022319.contigs.RAST.CDS.3394) or (ERR1022319.contigs.RAST.CDS.3928 or ERR1022319.contigs.RAST.CDS.3518) or ERR1022319.contigs.RAST.CDS.716.
- 2 Reduced glutathione + NADP+ <-> Oxidized glutathione + H+ + NADPH in the cytosol. glutathione disulfide reductase (EC 1.8.1.7), no gene assigned.

Beta-alanine metabolism
- L-aspartate + H+ -> beta-alanine + CO2 in the cytosol. Aspartate 1-Decarboxylase (EC 4.1.1.11, 4.1.1.15), encoded by ERR1022319.contigs.RAST.CDS.4113.

Benzoate degradation
- 2-Carboxy-2,5-dihydro-5-oxofuran-2-acetate + H+ -> 5-Oxo-4,5-dihydrofuran-2-acetate + CO2 in the cytosol. 4-carboxymuconolactone decarboxylase (EC 4.1.1.44), encoded by ERR1022319.contigs.RAST.CDS.1966 or ERR1022319.contigs.RAST.CDS.2162.

Nucleotide sugar metabolism
- dTTP + D-Glucose 1-phosphate + H+ -> dTDP-glucose(2-) + Diphosphate in the cytosol. Glucose-1-Phosphate Thymidylyltransferase (EC 2.7.7.24), encoded by ERR1022319.contigs.RAST.CDS.917.
- dTDP-glucose(2-) -> dTDP-4-dehydro-6-deoxy-alpha-D-glucose(2-) + H2O in the cytosol. DTDPglucose 4, 6-Dehydratase (EC 4.2.1.46), encoded by ERR1022319.contigs.RAST.CDS.916.

tRNA Charging
- ATP + L-glutamate + tRNA (Glu) -> AMP + L-Glutamyl-tRNA(Glu) + Diphosphate in the cytosol. Glutamyl-tRNA synthetase (EC 6.1.1.17), encoded by ERR1022319.contigs.RAST.CDS.669.

Tetrahydrobiopterin metabolism
- GTP + H2O -> 7,8-dihydroneopterin 3-triphosphate(4-) + Formate + H+ in the cytosol. GTP Cyclohydrolase I (EC 3.5.4.16), encoded by ERR1022319.contigs.RAST.CDS.3826.

Miscellaneous
- CO2 + H2O <-> H+ + Bicarbonate in the cytosol. Carboxylic Acid Dissociation (EC 4.2.1.1), encoded by ERR1022319.contigs.RAST.CDS.3468.

Drug metabolism
- ATP [cytosol] + H2O [cytosol] + potassium [periplasm] -> ADP [cytosol] + H+ [periplasm] + potassium [cytosol] + phosphate [cytosol]. H+/K+ Gastric/Non-Gastric P-ATPase And ABC ATPase, periplasmatic (EC 3.6.3.10, 3.6.3.12), no gene assigned.

Squalene and cholesterol synthesis
- Isopentenyl diphosphate <-> Dimethylallyl diphosphate in the cytosol. Isopentenyl-Diphosphate D-Isomerase (EC 5.3.3.2), encoded by ERR1022319.contigs.RAST.CDS.4044 or ERR1022319.contigs.RAST.CDS.3875.

Glyoxylate and dicarboxylate metabolism
- H+ + (S)-lactaldehyde + NADH <-> (S)-propane-1,2-diol + NAD+ in the cytosol. lacaldehyde reductase (S-propane-1,2-diol forming) (EC 1.1.1.77), encoded by ERR1022319.contigs.RAST.CDS.1748.
- 2-phosphonatoglycolate(3-) + H2O -> glycolate + phosphate in the cytosol. Phosphoglycolate Phosphatase (EC 3.1.3.18), encoded by ERR1022319.contigs.RAST.CDS.4021 or ERR1022319.contigs.RAST.CDS.4118.

Oxidative phosphorylation
- H2O + Diphosphate -> H+ + 2 phosphate in the cytosol. Inorganic Diphosphatase (EC 3.6.1.1), no gene assigned.
- H2O + triphosphate(5-) -> H+ + phosphate + Diphosphate in the cytosol. Inorganic Triphosphatase (EC 3.6.1.25), no gene assigned.

Others
- NADP+ + Protein dithiol <-> H+ + NADPH + Protein disulfide in the cytosol. NADPH protein-disulfide oxidoreductase, encoded by ERR1022319.contigs.RAST.CDS.604.
- H2O + Peptide-L-methionine + Oxidized thioredoxin <-> Peptide-L-methionine (R)-S-oxide + Reduced thioredoxin in the cytosol. Peptide-methionine thioredoxin-disulfide S-oxidoreductase, encoded by ERR1022319.contigs.RAST.CDS.710.

Lipoate metabolism
- ATP + Lipoate <-> lipoyl-AMP(1-) + Diphosphate in the cytosol. RE1944 (EC 2.3.1.65), encoded by ERR1022319.contigs.RAST.CDS.3625.

Sulfur metabolism
- ATP + GTP + H2O + sulfate -> 5-adenylyl sulfate(2-) + GDP + phosphate + Diphosphate in the cytosol. Sulfate adenyltransferase (EC 2.7.7.4), encoded by ERR1022319.contigs.RAST.CDS.3156 and ERR1022319.contigs.RAST.CDS.3155.
- H+ + NADPH + Oxidized thioredoxin <-> NADP+ + Reduced thioredoxin in the cytosol. Thioredoxin reductase (EC 1.8.1.9), encoded by ERR1022319.contigs.RAST.CDS.4147.

ROS detoxification
- 2 H+ + 2 superoxide -> Hydrogen peroxide + O2 in the cytosol. Superoxide Dismutase (EC 1.15.1.1), encoded by ERR1022319.contigs.RAST.CDS.1437.
- Hydrogen peroxide + Reduced thioredoxin -> 2 H2O + Oxidized thioredoxin in the cytosol. hydrogen peroxide reductase (thioredoxin) (EC 1.11.1.7), encoded by ERR1022319.contigs.RAST.CDS.4148 or ERR1022319.contigs.RAST.CDS.2470 or ERR1022319.contigs.RAST.CDS.569 or ERR1022319.contigs.RAST.CDS.2475.